D-ribose degradation in Rhodococcus koreensis

Class: Carbohydrate metabolism. Proteins placed by automatic annotation (unreviewed entries).

Sub-pathway: D-ribose 5-phosphate from beta-D-ribopyranose
Step 2 of 2: ribokinase (EC 2.7.1.15). Genes: rbsK (SAMN04490239_8177, A0A1H5AG48)
  D-ribose + ATP = D-ribose 5-phosphate + ADP + H(+) [RHEA:13697]
